One subsystem of EMBL GEMs Devosia epidermidihirudinis E84, a genome-scale metabolic model of Devosia epidermidihirudinis E84: 124 reactions and 98 genes.
The model file names no subsystems; reactions are grouped by the subsystem or pathway that their identifiers have in BiGG, VMH, KEGG or MetaCyc, so a group may be only a fragment of its pathway.

- Chorismate + L-Glutamine -> 4-amino-4-deoxychorismate + L-Glutamate in the cytosol. 4-amino-4-deoxychorismate synthase (EC 2.6.1.85), encoded by WP_046139515.1.
- 4-amino-4-deoxychorismate -> 4-Aminobenzoate + H+ + Pyruvate in the cytosol. 4-aminobenzoate synthase (EC 4.1.3.38), encoded by WP_046138083.1 or WP_046139515.1.
- 4-Aminobenzoate + 6-hydroxymethyl-dihydropterin pyrophosphate -> Dihydropteroate + Diphosphate in the cytosol. Dihydropteroate synthase (EC 2.5.1.15), encoded by WP_046138407.1.
- ATP + Dihydropteroate + L-Glutamate -> ADP + 7,8-Dihydrofolate + H+ + Phosphate in the cytosol. Dihydrofolate synthase (EC 6.3.2.17), encoded by WP_046138407.1 or WP_046139371.1.
- 7,8-Dihydrofolate + H+ + NADPH <-> NADP+ + 5,6,7,8-Tetrahydrofolate in the cytosol. Dihydrofolate reductase (EC 1.5.1.3), encoded by WP_046140523.1 or WP_052726445.1.
- ATP + L-Cysteine + L-Glutamate -> ADP + Gamma-L-Glutamyl-L-cysteine + H+ + Phosphate in the cytosol. Gamma-glutamylcysteine synthetase (EC 6.3.2.2), no gene assigned.
- ATP + Gamma-L-Glutamyl-L-cysteine + Glycine -> ADP + Reduced glutathione + H+ + Phosphate in the cytosol. Glutathione synthetase (EC 6.3.2.3), encoded by WP_046139505.1.
- Formaldehyde + Reduced glutathione <-> Hydroxymethylglutathione in the cytosol. Formaldehyde glutathione ligase (spontaneous) (EC 4.4.1.22), spontaneous (no gene).
- Hydroxymethylglutathione + NAD+ <-> S-Formylglutathione + H+ + NADH in the cytosol. Formaldehyde dehydrogenase (EC 1.1.1, 1.1.1.284), encoded by WP_046140333.1.
- S-Formylglutathione + H2O -> Formate + Reduced glutathione + H+ in the cytosol. S-Formylglutathione hydralase (EC 3.1.2.12), no gene assigned.
- Oxidized glutathione + H+ + NADPH <-> 2 Reduced glutathione + NADP+ in the cytosol. Glutathione oxidoreductase (EC 1.8.1.7), encoded by WP_046137990.1.
- ATP + L-Glutamate + TRNA (Glu) -> AMP + L-Glutamyl-tRNA(Glu) + Diphosphate in the cytosol. Glutamyl-tRNA synthetase (EC 6.1.1.24), encoded by WP_046137999.1 or WP_046138443.1.
- L-Glutamyl-tRNA(Glu) + H+ + NADPH -> L-Glutamate 1-semialdehyde + NADP+ + TRNA (Glu) in the cytosol. Glutamyl-tRNA reductase (EC 1.2.1.70), no gene assigned.
- L-Glutamate 1-semialdehyde <-> 5-Amino-4-oxopentanoate in the cytosol. Glutamate-1-semialdehyde aminotransferase (EC 5.4.3.8), encoded by WP_046140430.1 or WP_052726190.1.
- 2 5-Amino-4-oxopentanoate -> H+ + 2 H2O + Porphobilinogen in the cytosol. Porphobilinogen synthase (EC 4.2.1.24), encoded by WP_046138595.1.
- H2O + 4 Porphobilinogen -> Hydroxymethylbilane + 4 Ammonium in the cytosol. Hydroxymethylbilane synthase (EC 4.3.1.8), encoded by WP_046139632.1.
- Hydroxymethylbilane -> H2O + Uroporphyrinogen III in the cytosol. Uroporphyrinogen-III synthase (EC 4.2.1.75), encoded by WP_082092774.1.
- 2 S-Adenosyl-L-methionine + Uroporphyrinogen III -> 2 S-Adenosyl-L-homocysteine + Dihydrosirohydrochlorin + H+ in the cytosol. Uroporphyrinogen methyltransferase (EC 2.1.1.107), encoded by WP_046140570.1 or WP_082092774.1.
- Dihydrosirohydrochlorin + NAD+ -> H+ + NADH + Sirohydrochlorin in the cytosol. Sirohydrochlorin dehydrogenase (NAD) (EC 1.3.1.76), encoded by WP_046140570.1 or WP_082092774.1.
- Fe2+ + Sirohydrochlorin -> 3 H+ + Siroheme in the cytosol. Sirohydrochlorin ferrochelatase (EC 4.99.1.4), encoded by WP_046140570.1 or WP_082092774.1.
- 4 H+ + Uroporphyrinogen III -> 4 CO2 + Coproporphyrinogen III in the cytosol. Uroporphyrinogen decarboxylase (uroporphyrinogen III) (EC 4.1.1.37), encoded by WP_046139554.1.
- Coproporphyrinogen III + 2 H+ + O2 -> 2 CO2 + 2 H2O + Protoporphyrinogen IX in the cytosol. Coproporphyrinogen oxidase (O2 required) (EC 1.3.3.3), encoded by WP_046137592.1.
- 1.5 O2 + Protoporphyrinogen IX -> 3 H2O + Protoporphyrin in the cytosol. Protoporphyrinogen oxidase (aerobic) (EC 1.3.3.4), encoded by WP_046139555.1.
- Fe2+ + Protoporphyrin -> 2 H+ + Protoheme in the cytosol. Ferrochelatase (EC 4.99.1.1), encoded by WP_046137573.1.
- Farnesyl diphosphate + H2O + Protoheme -> Heme O + Diphosphate in the cytosol. Heme O synthase (EC 2.5.1.-), encoded by WP_046137673.1.
- 2 S-Adenosyl-L-methionine + Coproporphyrinogen III -> 2 CO2 + 2 5'-Deoxyadenosine + 2 L-Methionine + Protoporphyrinogen IX in the cytosol. Oxygen Independent coproporphyrinogen-III oxidase (EC 1.3.99.22), encoded by WP_046139509.1.
- 5'-Deoxyadenosine + H2O -> 5'-deoxyribose + Adenine in the cytosol. 5'-deoxyadenosine nuclosidase, encoded by WP_046140312.1.
- L-Glutamate + 2-Oxo-3-hydroxy-4-phosphobutanoate <-> 2-Oxoglutarate + O-Phospho-4-hydroxy-L-threonine in the cytosol. O-Phospho-4-hydroxy-L-threonine:2-oxoglutarate aminotransferase (EC 2.6.1.52), no gene assigned.
- H2O + O-Phospho-4-hydroxy-L-threonine -> 4-Hydroxy-L-threonine + Phosphate in the cytosol. 4-Hydroxy-L-threonine synthase (EC 4.2.3.1), encoded by WP_046137678.1.
- 1-deoxy-D-xylulose 5-phosphate + NAD+ + O-Phospho-4-hydroxy-L-threonine -> CO2 + H+ + 2 H2O + NADH + Pyridoxine 5'-phosphate + Phosphate in the cytosol. Pyridoxine 5'-phosphate synthase, encoded by WP_046138087.1 and WP_046140534.1.
- O2 + Pyridoxine 5'-phosphate -> Hydrogen peroxide + Pyridoxal 5'-phosphate in the cytosol. Pyridoxine 5'-phosphate oxidase (EC 1.4.3.5), encoded by WP_046137754.1 or WP_046138426.1.
- D-Alanine + Pyridoxal 5'-phosphate -> Pyridoxamine 5'-phosphate + Pyruvate in the cytosol. D-alanine transaminase, encoded by WP_046137441.1 or WP_046138151.1.
- H2O + Pyridoxamine 5'-phosphate -> Phosphate + Pyridoxamine in the cytosol. Hypothetical enyme (EC 3.1.3.74), encoded by WP_082092554.1.
- ATP + Pyridoxamine -> ADP + H+ + Pyridoxamine 5'-phosphate in the cytosol. Pyridoxamine kinase (EC 2.7.1.35), encoded by WP_046138732.1.
- H2O + O2 + Pyridoxamine 5'-phosphate -> Hydrogen peroxide + Ammonium + Pyridoxal 5'-phosphate in the cytosol. Pyridoxamine 5'-phosphate oxidase (EC 1.4.3.5), encoded by WP_046137754.1 or WP_046138426.1.
- L-Alanine + Pyridoxal 5'-phosphate -> Pyridoxamine 5'-phosphate + Pyruvate in the cytosol. Alanine transaminase, encoded by WP_046137441.1 or WP_046138151.1.
- H2O + Pyridoxal 5'-phosphate -> Phosphate + Pyridoxal in the cytosol. Pyridoxal 5-phosphate phosphatase (EC 3.1.3.74), encoded by WP_046138732.1 or WP_082092554.1.
- ATP + Pyridoxal -> ADP + H+ + Pyridoxal 5'-phosphate in the cytosol. Pyridoxal kinase (EC 2.7.1.35), encoded by WP_046138732.1.
- H2O + Pyridoxine 5'-phosphate -> Phosphate + Pyridoxine in the cytosol. Pyridoxine 5-phosphate phosphatase (EC 3.1.3.74), encoded by WP_046138732.1 or WP_082092554.1.
- ATP + Pyridoxine -> ADP + H+ + Pyridoxine 5'-phosphate in the cytosol. Pyridoxine kinase (EC 2.7.1.35), encoded by WP_046138732.1.
- 2-Demethylmenaquinol 8 + S-Adenosyl-L-methionine -> S-Adenosyl-L-homocysteine + H+ + Menaquinol 8 in the cytosol. S-adenosylmethione:2-demthylmenaquinole methyltransferase (menaquinone 8) (EC 2.1.1.163), encoded by WP_046139807.1.
- L-Aspartate + Ubiquinone-8 -> H+ + Iminoaspartate + Ubiquinol-8 in the cytosol. L-aspartate oxidase, encoded by WP_046139933.1.
- Dihydroxyacetone phosphate + Iminoaspartate -> 2 H2O + Phosphate + Quinolinate in the cytosol. Quinolinate synthase (EC 2.5.1.72), encoded by WP_046139931.1.
- 2 H+ + 5-Phospho-alpha-D-ribose 1-diphosphate + Quinolinate -> CO2 + Nicotinate D-ribonucleotide + Diphosphate in the cytosol. Nicotinate-nucleotide diphosphorylase (carboxylating) (EC 2.4.2.19), encoded by WP_046138012.1.
- L-Aspartate + Fumarate -> H+ + Iminoaspartate + Succinate in the cytosol. L-aspartate oxidase (EC 1.5.99), encoded by WP_046139458.1 or WP_046139933.1.
- L-Aspartate + O2 -> H+ + Hydrogen peroxide + Iminoaspartate in the cytosol. L-aspartate oxidase (EC 1.4.3.16), encoded by WP_046139933.1.
- Dethiobiotin + 2 Sulfur <-> Biotin + Hydrogen sulfide in the cytosol. Biotin synthase (EC 2.8.1.6), encoded by WP_046138414.1.
- GTP + H2O -> Cyclic pyranopterin monophosphate + Diphosphate in the cytosol. Cyclic pyranopterin monophosphate synthase (EC 4.1.99.18), encoded by WP_046137993.1 and WP_046138529.1.
- Cyclic pyranopterin monophosphate + Cu2+ + 2 MoaD Protein with thiocarboxylate -> 5 H+ + 2 MoaD Protein with carboxylate + Molybdopterin in the cytosol. Molybdopterin synthase, no gene assigned.
- ATP + H+ + MoaD Protein with carboxylate -> MoaD Protein with bound AMP + Diphosphate in the cytosol. Molybdopterin synthase sulfurylase, encoded by WP_082092644.1.
- IscS with bound sulfur + MoaD Protein with bound AMP + NADH -> AMP + IscS sulfur acceptor protein + MoaD Protein with thiocarboxylate + NAD+ in the cytosol. MoaD sulfuration (nadh, assumed), no gene assigned.
- L-Cysteine + IscS sulfur acceptor protein -> L-Alanine + IscS with bound sulfur in the cytosol. ISC Cysteine desulfuration, encoded by WP_052726584.1.
- ATP + H+ + Molybdopterin -> Adenylated molybdopterin + Diphosphate in the cytosol. Molybdopterin adenylyltransferase (EC 2.7.7.75), encoded by WP_046137703.1.
- Molybdenum cofactor + Adenylated molybdopterin -> AMP + Bis-molybdenum cofactor + Cu2+ in the cytosol. Bis-molybdenum cofactor synthase, encoded by WP_046138530.1.
- Bis-molybdenum cofactor + GTP + H+ -> Bis-molybdopterin mono-guanine dinucleotide + Diphosphate in the cytosol. Bis-molybdopterin guanine dinucleotide synthase (single GDP), encoded by WP_052726295.1.
- Bis-molybdopterin mono-guanine dinucleotide + GTP + H+ -> Bis-molybdopterin guanine dinucleotide + Diphosphate in the cytosol. Bis-molybdopterin guanine dinucleotide synthase, encoded by WP_052726295.1.
- 2 H+ + Molybdate + Adenylated molybdopterin -> AMP + Cu2+ + H2O + Molybdenum cofactor in the cytosol. Molybdenum cofactor synthase, encoded by WP_046138530.1.
- ATP + 1-deoxy-D-xylulose -> ADP + 1-deoxy-D-xylulose 5-phosphate + H+ in the cytosol. 1-Deoxy-D-xylulose kinase (EC 2.7.1), encoded by WP_046139490.1.
- 1-deoxy-D-xylulose 5-phosphate + H+ + NADPH -> 2-C-methyl-D-erythritol 4-phosphate + NADP+ in the cytosol. 1-deoxy-D-xylulose reductoisomerase (EC 1.1.1.267), no gene assigned.
- 2-C-methyl-D-erythritol 4-phosphate + CTP + H+ -> 4-(cytidine 5'-diphospho)-2-C-methyl-D-erythritol + Diphosphate in the cytosol. 2-C-methyl-D-erythritol 4-phosphate cytidylyltransferase (EC 2.7.7.60), no gene assigned.
- 4-(cytidine 5'-diphospho)-2-C-methyl-D-erythritol + ATP -> 2-phospho-4-(cytidine 5'-diphospho)-2-C-methyl-D-erythritol + ADP + H+ in the cytosol. 4-(cytidine 5'-diphospho)-2-C-methyl-D-erythritol kinase (EC 2.7.1.148), encoded by WP_046137706.1.
- 2-phospho-4-(cytidine 5'-diphospho)-2-C-methyl-D-erythritol -> 2-C-methyl-D-erythritol 2,4-cyclodiphosphate + CMP in the cytosol. 2-C-methyl-D-erythritol 2,4-cyclodiphosphate synthase (EC 4.6.1.12), encoded by WP_046138461.1.
- 2-C-methyl-D-erythritol 2,4-cyclodiphosphate + NADH -> 1-hydroxy-2-methyl-2-(E)-butenyl 4-diphosphate + H2O + NAD+ in the cytosol. 2C-methyl-D-erythritol 2,4 cyclodiphosphate dehydratase, encoded by WP_046140784.1.
- H+ + 1-hydroxy-2-methyl-2-(E)-butenyl 4-diphosphate + NADH -> Dimethylallyl diphosphate + H2O + NAD+ in the cytosol. 1-hydroxy-2-methyl-2-(E)-butenyl 4-diphosphate reductase (dmpp) (EC 1.17.1.2), encoded by WP_046137738.1 or WP_082092598.1.
- Dimethylallyl diphosphate + Isopentenyl diphosphate -> Geranyl diphosphate + Diphosphate in the cytosol. Dimethylallyltranstransferase (EC 2.5.1.1), encoded by WP_046137707.1 or WP_046140789.1.
- Geranyl diphosphate + Isopentenyl diphosphate -> Farnesyl diphosphate + Diphosphate in the cytosol. Geranyltranstransferase (EC 2.5.1.10), encoded by WP_046137707.1 or WP_046140789.1.
- Farnesyl diphosphate + 5 Isopentenyl diphosphate -> All-trans-Octaprenyl diphosphate + 5 Diphosphate in the cytosol. Octaprenyl pyrophosphate synthase (EC 2.5.1.90), encoded by WP_046137707.1.
- 1,4-Dihydroxy-2-naphthoate + All-trans-Octaprenyl diphosphate -> 2-Demethylmenaquinone 8 + CO2 + H+ + Diphosphate in the cytosol. 1,4-dihydroxy-2-naphthoate octaprenyltransferase, no gene assigned.
- 2-Demethylmenaquinone 8 + S-Adenosyl-L-methionine -> S-Adenosyl-L-homocysteine + H+ + Menaquinone 8 in the cytosol. S-adenosylmethione:2-demethylmenaquinone methyltransferase, encoded by WP_046137391.1 or WP_046139253.1 or WP_046139807.1.
- L-Aspartate + Menaquinone 8 -> H+ + Iminoaspartate + Menaquinol 8 in the cytosol. L-aspartate oxidase, encoded by WP_046139933.1.
- 4-Hydroxybenzoate + All-trans-Octaprenyl diphosphate -> 3-Octaprenyl-4-hydroxybenzoate + Diphosphate in the cytosol. Hydroxybenzoate octaprenyltransferase (EC 2.5.1.39), encoded by WP_046138834.1.
- 3-Octaprenyl-4-hydroxybenzoate + H+ -> 2-Octaprenylphenol + CO2 in the cytosol. Octaprenyl-hydroxybenzoate decarboxylase (EC 4.1.1.98), no gene assigned.
- 2-Octaprenylphenol + 0.5 O2 -> 2-Octaprenyl-6-hydroxyphenol in the cytosol. 2-Octaprenylphenol hydroxylase, encoded by WP_082092643.1.
- Farnesyl diphosphate + 8 Isopentenyl diphosphate -> 8 Diphosphate + Undecaprenyl diphosphate in the cytosol. Undecaprenyl diphosphate synthase (EC 2.5.1, 2.5.1.31, 2.5.1.), encoded by WP_046138437.1.
- H+ + 1-hydroxy-2-methyl-2-(E)-butenyl 4-diphosphate + NADH -> H2O + Isopentenyl diphosphate + NAD+ in the cytosol. 1-hydroxy-2-methyl-2-(E)-butenyl 4-diphosphate reductase (ipdp) (EC 1.17.1.2), encoded by WP_046137738.1 or WP_082092598.1.
- D-Erythrose 4-phosphate + H2O + NAD+ <-> 4-Phospho-D-erythronate + 2 H+ + NADH in the cytosol. Erythrose 4-phosphate dehydrogenase (EC 1.2.1.72), encoded by WP_046140051.1.
- 4-Phospho-D-erythronate + NAD+ <-> H+ + NADH + 2-Oxo-3-hydroxy-4-phosphobutanoate in the cytosol. Erythronate 4-phosphate (4per) dehydrogenase (EC 1.1.1.290), encoded by WP_046137392.1.
- FAD + H+ + NADH -> FADH2 + NAD+ in the cytosol. FAD reductase (EC 1.5.1.45), encoded by WP_052726266.1.
- ATP + GDP -> AMP + H+ + Guanosine 3',5'-bis(diphosphate) in the cytosol. GDP diphosphokinase (EC 2.7.6.5), encoded by WP_046138135.1.
- H2O + Guanosine 3',5'-bis(diphosphate) -> GDP + Diphosphate in the cytosol. Guanosine-3',5'-bis(diphosphate) 3'-diphosphatase (EC 3.1.7.2), encoded by WP_046138468.1.
- Reduced glutathione + H2O -> Cys-Gly + L-Glutamate in the periplasm. Glutathione hydralase (periplasmic) (EC 3.4.19, 3.4.19.13), no gene assigned.
- GTP + H2O -> 2-Amino-4-hydroxy-6-(erythro-1,2,3-trihydroxypropyl)dihydropteridine triphosphate + Formate + H+ in the cytosol. GTP cyclohydrolase I (EC 3.5.4.16), encoded by WP_046138799.1.
- 2-Amino-4-hydroxy-6-(erythro-1,2,3-trihydroxypropyl)dihydropteridine triphosphate + H2O -> Dihydroneopterin monophosphate + H+ + Diphosphate in the cytosol. Dihydroneopterin triphosphate pyrophosphatase (EC 3.6.1.67), encoded by WP_046139085.1 or WP_046139653.1 or WP_046140839.1 or WP_082092423.1.
- Dihydroneopterin monophosphate + H2O -> Dihydroneopterin + Phosphate in the cytosol. Dihydroneopterin monophosphate dephosphorylase (EC 3.6.1.-), encoded by WP_046139085.1 or WP_046139653.1.
- Dihydroneopterin <-> 6-hydroxymethyl dihydropterin + Glycolaldehyde in the cytosol. Dihydroneopterin aldolase reversible (EC 4.1.2.25), encoded by WP_046138905.1.
- 6-hydroxymethyl dihydropterin + ATP -> 6-hydroxymethyl-dihydropterin pyrophosphate + AMP + H+ in the cytosol. 6-hydroxymethyl-dihydropterin pyrophosphokinase (EC 2.7.6.3), encoded by WP_046138405.1.
- ATP + GTP -> AMP + Guanosine 3'-diphosphate 5'-triphosphate + H+ in the cytosol. GTP diphosphokinase (EC 2.7.6.5), encoded by WP_046138135.1.
- Guanosine 3'-diphosphate 5'-triphosphate + H2O -> GTP + Diphosphate in the cytosol. Guanosine 3'-diphosphate 5'-triphosphate 3'-diphosphatase (EC 3.1.7.2), encoded by WP_046138468.1.
- Guanosine 3'-diphosphate 5'-triphosphate + H2O -> H+ + Phosphate + Guanosine 3',5'-bis(diphosphate) in the cytosol. Guanosine-5'-triphosphate,3'-diphosphate diphosphatase (EC 3.6.1.40), encoded by WP_082092469.1.
- Chorismate <-> Isochorismate in the cytosol. Isochorismate synthase (EC 5.4.4.2), no gene assigned.
- H+ + Octanoyl-ACP (n-C8:0ACP) -> Acyl carrier protein + Octanoate (protein bound) in the cytosol. Lipoyl(octanoyl) transferase, encoded by WP_082092486.1.
- [4Fe-4S] iron-sulfur cluster + 2 S-Adenosyl-L-methionine + H+ + NAD+ + Octanoate (protein bound) -> [2Fe-2S] iron-sulfur cluster + 2 5'-Deoxyadenosine + 2 Fe2+ + Lipoate (protein bound) + 2 L-Methionine + NADH in the cytosol. Lipoate synthase, encoded by WP_046138458.1.
- [2Fe-2S] iron-sulfur cluster + S-Adenosyl-L-methionine + Dethiobiotin -> [2Fe-1S] desulfurated iron-sulfur cluster + Biotin + 5'-Deoxyadenosine + H+ + L-Methionine in the cytosol. Biotin synthase, no gene assigned.
- [2Fe-1S] desulfurated iron-sulfur cluster + ATP + H2O + SufBCD scaffold complex + SufSE with bound sulfur -> ADP + 5 H+ + Phosphate + SufBCD with bound [2Fe-2S] cluster + SufSE sulfur acceptor complex in the cytosol. SUF [2Fe-2S] regeneration, encoded by WP_046137914.1 and WP_046140252.1 and WP_046140253.1 and WP_046140394.1 and WP_046140395.1.
- ATP + FADH2 + 2 Fe2+ + H2O + SufBCD with bound [2Fe-2S] cluster + 2 SufSE with bound sulfur -> ADP + FAD + 7 H+ + Phosphate + SufBCD with two bound [2Fe-2S] clusters + 2 SufSE sulfur acceptor complex in the cytosol. SUF [2Fe-2S] Synthesis II, no gene assigned.
- FADH2 + 2 H+ + SufBCD with two bound [2Fe-2S] clusters -> FAD + SufBCD with bound [4Fe-4S] cluster in the cytosol. SUF [4Fe-4S] Reduction, encoded by WP_046140253.1 and WP_046140394.1 and WP_046140395.1.
- 4 H+ + SufBCD with bound [4Fe-4S] cluster -> [4Fe-4S] iron-sulfur cluster + SufBCD scaffold complex in the cytosol. SUF [4Fe-4S] Transfer, no gene assigned.
- L-Cysteine + SufSE sulfur acceptor complex -> L-Alanine + SufSE with bound sulfur in the cytosol. SUF Cysteine desulfuration, encoded by WP_046137914.1 and WP_046140252.1.
- 3-Methyl-2-oxobutanoate + H2O + 5,10-Methylenetetrahydrofolate -> 2-Dehydropantoate + 5,6,7,8-Tetrahydrofolate in the cytosol. 3-methyl-2-oxobutanoate hydroxymethyltransferase (EC 2.1.2.11), no gene assigned.
- 2-Dehydropantoate + H+ + NADPH -> NADP+ + (R)-Pantoate in the cytosol. 2-dehydropantoate 2-reductase (EC 1.1.1.169), encoded by WP_046140552.1.
- Beta-Alanine + ATP + (R)-Pantoate -> AMP + H+ + (R)-Pantothenate + Diphosphate in the cytosol. Pantothenate synthase (EC 6.3.2.1), no gene assigned.
- ATP + (R)-Pantothenate -> D-4'-Phosphopantothenate + ADP + H+ in the cytosol. Pantothenate kinase (EC 2.7.1.33), encoded by WP_046139535.1.
- H2O + NAD+ -> AMP + 2 H+ + NMN in the cytosol. NAD diphosphatase (EC 3.6.1.9), encoded by WP_046140646.1 or WP_052726491.1.
- ATP + H+ + NMN -> NAD+ + Diphosphate in the cytosol. Nicotinamide-nucleotide adenylyltransferase (EC 2.7.7.18), encoded by WP_046139657.1.
- ATP + NAD+ -> ADP + H+ + NADP+ in the cytosol. NAD kinase (EC 2.7.1.23), encoded by WP_046140380.1.
- H2O + NAD+ -> ADPribose + H+ + Nicotinamide in the cytosol. NAD nucleosidase (EC 3.5.1.-), no gene assigned.
- H2O + Nicotinamide -> Nicotinate + Ammonium in the cytosol. Nicotinamidase (EC 3.5.1.19), encoded by WP_082092578.1.
- ATP + H2O + Nicotinate + 5-Phospho-alpha-D-ribose 1-diphosphate -> ADP + Nicotinate D-ribonucleotide + Phosphate + Diphosphate in the cytosol. Nicotinic acid mononucleotide pyrophosphorylase (EC 6.3.4.21), encoded by WP_046139387.1.
- ATP + Deamino-NAD+ + Ammonium -> AMP + H+ + NAD+ + Diphosphate in the cytosol. NAD synthase (nh3) (EC 6.3.1.5), encoded by WP_082092523.1.
- N-((R)-4-Phosphopantothenoyl)-L-cysteine + H+ -> CO2 + Pantetheine 4'-phosphate in the cytosol. Phosphopantothenoylcysteine decarboxylase (EC 4.1.1.36), no gene assigned.
- ATP + H+ + Pantetheine 4'-phosphate -> Dephospho-CoA + Diphosphate in the cytosol. Pantetheine-phosphate adenylyltransferase (EC 2.7.7.3), encoded by WP_046138331.1.
- ATP + Dephospho-CoA -> ADP + CoA + H+ in the cytosol. Dephospho-CoA kinase (EC 2.7.1.24), encoded by WP_046139551.1.
- ATP + Riboflavin -> ADP + FMN + H+ in the cytosol. Riboflavin kinase (EC 2.7.1.26), encoded by WP_046138118.1 or WP_046138877.1 or WP_082092706.1.
- ATP + FMN + H+ -> FAD + Diphosphate in the cytosol. FMN adenylyltransferase (EC 2.7.7.2), encoded by WP_046138118.1 or WP_046138877.1.
- FMN + H+ + NADH -> Reduced FMN + NAD+ in the cytosol. FMN reductase (EC 1.5.1.42), encoded by WP_046140538.1 or WP_082092682.1.
- FMN + H+ + NADPH -> Reduced FMN + NADP+ in the cytosol. FMN reductase (EC 1.5.1.39), encoded by WP_082092682.1.
- ATP + N Ribosylnicotinamide C11H15N2O5 -> ADP + H+ + NMN in the cytosol. Ribosylnicotinamide kinase (EC 2.7.1.22), no gene assigned.
- 2-Succinyl-6-hydroxy-2,4-cyclohexadiene-1-carboxylate -> H2O + O-Succinylbenzoate in the cytosol. O-succinylbenzoate-CoA synthase (EC 4.2.1.113), encoded by WP_046139015.1.
- ATP + CoA + O-Succinylbenzoate -> AMP + Diphosphate + O-Succinylbenzoyl-CoA in the cytosol. O-succinylbenzoate-CoA ligase (EC 6.2.1.26), no gene assigned.
- H+ + O-Succinylbenzoyl-CoA -> 1,4-dihydroxy-2-napthoyl-CoA + H2O in the cytosol. 1,4-dihydroxy-2-napthoyl-CoA synthase, no gene assigned.
- 1,4-dihydroxy-2-napthoyl-CoA + H2O -> CoA + 1,4-Dihydroxy-2-naphthoate + H+ in the cytosol. 1,4-dihydroxy-2-napthoyl-CoA thioesterase, encoded by WP_046140064.1.
- ATP + Thiamin -> ADP + H+ + Thiamin monophosphate in the cytosol. Thiamine kinase (EC 2.7.1.89), no gene assigned.
- ATP + Thiamin monophosphate -> ADP + Thiamine diphosphate in the cytosol. Thiamine-phosphate kinase (EC 2.7.4.16), no gene assigned.
- H2O + Thiamine diphosphate -> H+ + Phosphate + Thiamin monophosphate in the cytosol. Thiamin pyrophosphatase (EC 3.6.1.15), encoded by WP_052726560.1.

Subsystem: Cofactor and Prosthetic Group Biosynthesis